Biotin biosynthesis in Anaerobacillus isosaccharinicus NB2006

Genome GCF_001866075.3 (Bacilli); 5 of 8 orthologous groups present.

- UbiE, Ubiquinone/menaquinone biosynthesis C-methylase UbiE/MenG (COG2226): AWH56_RS11800 (WP_071317163.1, 253 aa), AWH56_RS12195 (WP_071317876.1, 259 aa), AWH56_RS16965 (WP_071316512.1, 218 aa), AWH56_RS24915 (WP_071319401.1, 231 aa), AWH56_RS25615 (WP_071318432.1, 236 aa)
- CypX, Cytochrome P450 (COG2124; EC 1.14.14.46): AWH56_RS02155 (WP_071318450.1, 454 aa)
  a C2-C8-saturated long-chain fatty acyl-[ACP] + 2 reduced [flavodoxin] + 3 O2 = 6-carboxyhexanoyl-[ACP] + a fatty aldehyde + 2 oxidized [flavodoxin] + 3 H2O + 3 H(+)
- BioF, 7-keto-8-aminopelargonate synthetase (COG0156; EC 2.3.1.47): AWH56_RS22685 (WP_071318060.1, 395 aa)
  6-carboxyhexanoyl-[ACP] + L-alanine + H(+) = (8S)-8-amino-7-oxononanoate + holo-[ACP] + CO2
- BioA, Adenosylmethionine-8-amino-7-oxononanoate aminotransferase (COG0161; EC 2.6.1.62): AWH56_RS19865 (WP_071319206.1, 448 aa)
  (8S)-8-amino-7-oxononanoate + S-adenosyl-L-methionine = S-adenosyl-4-methylsulfanyl-2-oxobutanoate + (7R,8S)-7,8-diammoniononanoate
- BirA2, Biotin-protein ligase (COG0340; EC 6.3.4.15): AWH56_RS24730 (WP_071319367.1, 324 aa)
  biotin + L-lysyl-[protein] + ATP = N(6)-biotinyl-L-lysyl-[protein] + AMP + diphosphate + H(+)
Not found in this genome: BioW (COG1424), BioD (COG0132), BioB (COG0502)
